A KEGG organism pathway
Organism: Paralysiella testudinis (Prokaryotes > Bacteria > Betaproteobacteria > Paralysiella)
The steps and any description are KEGG's general ones. This genome's genes are matched to them by orthology.

Genes
* rpsA (JQU52_13090): 30S ribosomal protein S1 [K02945]
* rpsB (JQU52_04195): 30S ribosomal protein S2 [K02967]
* rpsC (JQU52_00860): 30S ribosomal protein S3 [K02982]
* rpsD (JQU52_00765): 30S ribosomal protein S4 [K02986]
* rpsE (JQU52_00805): 30S ribosomal protein S5 [K02988]
* rpsF (JQU52_08920): 30S ribosomal protein S6 [K02990]
* rpsG (JQU52_04065): 30S ribosomal protein S7 [K02992]
* rpsH (JQU52_00820): 30S ribosomal protein S8 [K02994]
* rpsI (JQU52_05010): 30S ribosomal protein S9 [K02996]
* rpsJ (JQU52_04080): 30S ribosomal protein S10 [K02946]
* rpsK (JQU52_00770): 30S ribosomal protein S11 [K02948]
* rpsL (JQU52_04060): 30S ribosomal protein S12 [K02950]
* rpsM (JQU52_00775): 30S ribosomal protein S13 [K02952]
* rpsN (JQU52_00825): 30S ribosomal protein S14 [K02954]
* rpsO (JQU52_09115): 30S ribosomal protein S15 [K02956]
* rpsP (JQU52_07500): 30S ribosomal protein S16 [K02959]
* rpsQ (JQU52_00845): 30S ribosomal protein S17 [K02961]
* JQU52_08930: 30S ribosomal protein S18 [K02963]
* rpsS (JQU52_00870): 30S ribosomal protein S19 [K02965]
* rpsT (JQU52_11665): 30S ribosomal protein S20 [K02968]
* JQU52_08355: 30S ribosomal protein S21 [K02970]
* rplA (JQU52_03990): 50S ribosomal protein L1 [K02863]
* rplB (JQU52_00875): 50S ribosomal protein L2 [K02886]
* rplC (JQU52_00890): 50S ribosomal protein L3 [K02906]
* rplD (JQU52_00885): 50S ribosomal protein L4 [K02926]
* rplE (JQU52_00830): 50S ribosomal protein L5 [K02931]
* rplF (JQU52_00815): 50S ribosomal protein L6 [K02933]
* rplL (JQU52_04000): 50S ribosomal protein L7/L12 [K02935]
* JQU52_08935: 50S ribosomal protein L9 [K02939]
* rplJ (JQU52_03995): 50S ribosomal protein L10 [K02864]
* rplK (JQU52_03985): 50S ribosomal protein L11 [K02867]
* rplM (JQU52_05005): 50S ribosomal protein L13 [K02871]
* rplN (JQU52_00840): 50S ribosomal protein L14 [K02874]
* rplO (JQU52_00795): 50S ribosomal protein L15 [K02876]
* rplP (JQU52_00855): 50S ribosomal protein L16 [K02878]
* rplQ (JQU52_00755): 50S ribosomal protein L17 [K02879]
* rplR (JQU52_00810): 50S ribosomal protein L18 [K02881]
* rplS (JQU52_07485): 50S ribosomal protein L19 [K02884]
* rplT (JQU52_08860): 50S ribosomal protein L20 [K02887]
* rplU (JQU52_04580): 50S ribosomal protein L21 [K02888]
* rplV (JQU52_00865): 50S ribosomal protein L22 [K02890]
* rplW (JQU52_00880): 50S ribosomal protein L23 [K02892]
* rplX (JQU52_00835): 50S ribosomal protein L24 [K02895]
* JQU52_09700: 50S ribosomal protein L25/general stress protein Ctc [K02897]
* rpmA (JQU52_04585): 50S ribosomal protein L27 [K02899]
* rpmB (JQU52_06655): 50S ribosomal protein L28 [K02902]
* rpmC (JQU52_00850): 50S ribosomal protein L29 [K02904]
* rpmD (JQU52_00800): 50S ribosomal protein L30 [K02907]
* JQU52_07535: type B 50S ribosomal protein L31 [K02909]
* rpmE (JQU52_14605): 50S ribosomal protein L31 [K02909]
* rpmF (JQU52_04495): 50S ribosomal protein L32 [K02911]
* rpmG (JQU52_06660): 50S ribosomal protein L33 [K02913]
* rpmH (JQU52_14680): 50S ribosomal protein L34 [K02914]
* rpmI (JQU52_08865): 50S ribosomal protein L35 [K02916]
* rpmJ (JQU52_00780): 50S ribosomal protein L36 [K02919]
* ykgO (JQU52_07530): type B 50S ribosomal protein L36 [K02919]
* JQU52_04990: 23S ribosomal RNA [K01980]
* rrf (JQU52_03425): 5S ribosomal RNA [K01985]

Name of this pathway: Ribosome - Paralysiella testudinis
KEGG pathway ptes03010
Class: Genetic Information Processing > Translation
